Organism: Carpinus fangiana
Source: MapMan bin assignment (PLAZA 5.0)

Genes assigned to this bin (4):
Cfa003659, Cfa000821, Cfa013376, Cfa011311

MapMan bin: RNA biosynthesis > transcriptional regulation > Homeobox  transcription factor superfamily > transcription factor (HD-ZIP III)
Identifier: 15.5.3.2
Parent bin: RNA biosynthesis > transcriptional regulation > Homeobox  transcription factor superfamily
